One subsystem of Path2Models BMID000000141866, a genome-scale metabolic model of Pyrobaculum sp. 1860: 22 reactions and 19 genes.
The model assigns no subsystems; reactions are grouped by the KEGG pathway of their KEGG reaction, so a group may be only a fragment of its pathway. Arrows are two-way because the pipeline did not curate directions.

1. 5-phosphoribosylamine:diphosphate phospho-alpha-D-ribosyltransferase (glutamate-amidating), EC 2.4.2.14
   H2O + L-glutamine zwitterion + 5-phosphoribosyl diphosphate ⇌ diphosphate(3-) + 5-phosphonato-D-ribosylaminium(1-) + L-glutamate  (intracellular)
   Genes: P186_RS04500 [P186_0971] or P186_RS04535 [P186_0978]

2. hydrogen-carbonate:L-glutamine amido-ligase (ADP-forming, carbamate-phosphorylating), EC 6.3.5.5
   H2O + 2 ATP + L-glutamine zwitterion + bicarbonate ⇌ 2 H(+) + carbamoyl phosphate(2-) + 2 ADP + L-glutamate + phosphate  (intracellular)
   Genes: carA [P186_2395] or carB [P186_2396]

3. carbamoyl-phosphate:L-aspartate carbamoyltransferase, EC 2.1.3.2
   H(+) + N-carbamoyl-L-aspartate(2-) + phosphate ⇌ carbamoyl phosphate(2-) + L-aspartate(1-)  (intracellular)
   Genes: pyrI [P186_1335] or pyrB [P186_2257]

4. IMP:L-aspartate ligase (GDP-forming), EC 6.3.4.4
   H(+) + IMP(2-) + L-aspartate(1-) + GTP ⇌ 2 H(+) + GDP(2-) + N(6)-(1,2-dicarboxylatoethyl)-AMP(4-) + phosphate  (intracellular)
   Genes: P186_RS11310 [P186_2417]

5. N6-(1,2-dicarboxyethyl)AMP AMP-lyase (fumarate-forming), EC 4.3.2.2
   AMP + fumarate(2-) ⇌ N(6)-(1,2-dicarboxylatoethyl)-AMP(4-)  (intracellular)
   Genes: purB [P186_2415]

6. L-aspartate:L-glutamine amido-ligase (AMP-forming), EC 6.3.5.4
   H2O + ATP + L-glutamine zwitterion + L-aspartate(1-) ⇌ H(+) + diphosphate(3-) + AMP + L-asparagine zwitterion + L-glutamate  (intracellular)
   Genes: P186_RS07970 [P186_1703] or P186_RS07165 [P186_1533]

7. L-aspartate:ammonia ligase (AMP-forming), EC 6.3.1.1, 6.3.5.4
   H(+) + diphosphate(3-) + AMP + L-asparagine zwitterion ⇌ NH4(+) + ATP + L-aspartate(1-)  (intracellular)
   Genes: P186_RS07970 [P186_1703]

8. L-Aspartate:2-oxoglutarate aminotransferase, EC 2.6.1.1
   oxaloacetate + L-glutamate ⇌ 2-oxoglutarate + L-aspartate(1-)  (intracellular)
   Genes: P186_RS00960 [P186_0208] or P186_RS02215 [P186_0478]

9. L-Glutamate:NADP+ oxidoreductase (transaminating), EC 1.4.1.13
   H(+) + 2-oxoglutarate + L-glutamine zwitterion + NADPH ⇌ NADP(+) + 2 L-glutamate  (intracellular)
   Genes: P186_RS07165 [P186_1533] or P186_RS00960 [P186_0208] or P186_RS02215 [P186_0478] or P186_RS07970 [P186_1703]

10. L-glutamate:NAD+ oxidoreductase (transaminating), EC 1.4.1.14
   H(+) + NADH(2-) + 2-oxoglutarate + L-glutamine zwitterion ⇌ NAD(+) + 2 L-glutamate  (intracellular)
   Genes: P186_RS07165 [P186_1533] or P186_RS00960 [P186_0208] or P186_RS02215 [P186_0478] or P186_RS07970 [P186_1703]

11. 4-aminobutanoate:2-oxoglutarate aminotransferase, EC 2.6.1.19
   4-oxobutanoate + L-glutamate ⇌ 4-aminobutanoate + 2-oxoglutarate  (intracellular)
   Genes: P186_RS00545 [P186_0115]

12. 4-aminobutyrate transaminase (pyruvate dependent), EC 2.6.1.-, 2.6.1.96
   4-oxobutanoate + L-alanine zwitterion ⇌ 4-aminobutanoate + pyruvate  (intracellular)
   Genes: P186_RS00545 [P186_0115]

13. L-Alanine:2-oxoglutarate aminotransferase, EC 2.6.1.2
   pyruvate + L-glutamate ⇌ 2-oxoglutarate + L-alanine zwitterion  (intracellular)
   Genes: P186_RS00960 [P186_0208] or P186_RS02215 [P186_0478]

14. L-glutamate:NAD+ oxidoreductase (deaminating), EC 1.4.1.2, 1.4.1.3, 1.4.1.4
   H2O + NAD(+) + L-glutamate ⇌ H(+) + NADH(2-) + NH4(+) + 2-oxoglutarate  (intracellular)
   Genes: P186_RS00960 [P186_0208] or P186_RS02215 [P186_0478] or P186_RS07165 [P186_1533]

15. L-Glutamate:NADP+ oxidoreductase (deaminating), EC 1.4.1.13, 1.4.1.2, 1.4.1.3, 1.4.1.4
   H2O + NADP(+) + L-glutamate ⇌ H(+) + NH4(+) + 2-oxoglutarate + NADPH  (intracellular)
   Genes: P186_RS00960 [P186_0208] or P186_RS02215 [P186_0478] or P186_RS07165 [P186_1533]

16. L-Glutamate:ammonia ligase (ADP-forming), EC 6.3.1.2
   H(+) + L-glutamine zwitterion + ADP + phosphate ⇌ NH4(+) + ATP + L-glutamate  (intracellular)
   Genes: P186_RS08080 [P186_1728]

17. L-glutamine:D-fructose-6-phosphate isomerase (deaminating), EC 2.6.1.16
   L-glutamine zwitterion + beta-D-fructofuranose 6-phosphate(2-) ⇌ 2-ammonio-2-deoxy-D-glucopyranose 6-phosphate(1-) + L-glutamate  (intracellular)
   Genes: glmS [P186_1490] or cobB [P186_0659] or cobB [P186_1569]

18. L-Glutamine amidohydrolase, EC 1.4.1.13, 1.4.7.1, 3.5.1.2, 3.5.1.38, 4.3.3.6, 6.3.5.4, 6.3.5.5
   H2O + L-glutamine zwitterion ⇌ NH4(+) + L-glutamate  (intracellular)
   Genes: P186_RS08080 [P186_1728]

19. L-Asparagine amidohydrolase, EC 3.5.1.1, 3.5.1.38, 3.5.5.4
   NH4(+) + L-aspartate(1-) ⇌ L-asparagine zwitterion + H2O  (intracellular)
   Genes: P186_RS07970 [P186_1703]

20. Carbon-dioxide:ammonia ligase (ADP-forming,carbamate-phosphorylating), EC 6.3.4.16
   3 H(+) + carbamoyl phosphate(2-) + 2 ADP + phosphate ⇌ CO(2) + NH4(+) + H2O + 2 ATP  (intracellular)
   Genes: P186_RS13345 [P186_2850]

21. L-Citrulline:L-aspartate ligase (AMP-forming), EC 6.3.4.5
   H(+) + diphosphate(3-) + AMP + (N(omega)-L-arginino)succinate(1-) ⇌ L-citrulline zwitterion + ATP + L-aspartate(1-)  (intracellular)
   Genes: P186_RS07635 [P186_1630]

22. 2-(Nomega-L-arginino)succinate arginine-lyase (fumarate-forming), EC 4.3.2.1
   L-argininium(1+) + fumarate(2-) ⇌ (N(omega)-L-arginino)succinate(1-)  (intracellular)
   Genes: P186_RS07630 [P186_1628]

Subsystem: Alanine, aspartate and glutamate metabolism